Lacticaseibacillus rhamnosus 484
================================

Carbohydrate-active enzymes of this genome, by CAZy family (locus or protein name [GenBank protein]).
Taxonomy ID: 47715
Lineage: cellular organisms; Bacteria; Bacillati; Bacillota; Bacilli; Lactobacillales; Lactobacillaceae; Lacticaseibacillus
Glycoside Hydrolases (GH) in 41 proteins; GlycosylTransferases (GT) in 36 proteins; Carbohydrate Esterases (CE) in 3 proteins; Carbohydrate-Binding Modules (CBM) in 7 proteins

GH1
  ACI5K2_12785 [XKS02604.1]
  ACI5K2_00450 [XKS02916.1]
  ACI5K2_05085 [XKS03740.1]
  ACI5K2_00780 [XKS02979.1]
GH2
  ACI5K2_02240 (EbgA) [XKS03243.1]
  ACI5K2_00240 (UidA) [XKS02879.1]
GH3
  ACI5K2_02070 [XKS04141.1]
  ACI5K2_03225 [XKS03426.1]
GH4
  ACI5K2_12925 [XKS02625.1]
GH13
  ACI5K2_09725 [XKS02044.1]
  ACI5K2_10125 [XKS02115.1]
  ACI5K2_12900 [XKS02621.1]
  ACI5K2_02855 (TreC) [XKS03358.1]
GH25
  ACI5K2_09625 [XKS02026.1]
  ACI5K2_04975 [XKS03720.1]
  ACI5K2_02315 [XKS03258.1]
GH25+CBM50
  ACI5K2_07265 [XKS01598.1]
GH25+CBM50+CBM50
  ACI5K2_05495 [XKS03819.1]
GH29
  ACI5K2_12685 [XKS02584.1]
  ACI5K2_13120 [XKS02660.1]
  ACI5K2_09010 [XKS01923.1]
GH31+CBM32
  ACI5K2_13230 [XKS02679.1]
GH32
  ACI5K2_10135 [XKS02117.1]
GH35
  ACI5K2_01585 [XKS03130.1]
GH36
  ACI5K2_10000 [XKS02091.1]
  ACI5K2_04805 [XKS03689.1]
GH38
  ACI5K2_00440 [XKS02914.1]
GH59
  ACI5K2_00245 [XKS02880.1]
  ACI5K2_00290 [XKS02887.1]
GH65
  ACI5K2_04525 [XKS03635.1]
GH73
  ACI5K2_05135 [XKS03748.1]
GH78
  ACI5K2_11640 [XKS02395.1]
GH125
  ACI5K2_12795 [XKS02606.1]
GH170
  ACI5K2_13495 [XKS02731.1]
  ACI5K2_00610 [XKS02947.1]
  ACI5K2_09980 [XKS02087.1]
GHnc
  ACI5K2_02260 [XKS03247.1]
  ACI5K2_00225 [XKS04261.1]
  ACI5K2_07300 [XKS04186.1]
GT2
  ACI5K2_01345 [XKS03086.1]
  ACI5K2_07375 (fragment) [XKS01618.1]
  ACI5K2_01335 [XKS03084.1]
  ACI5K2_01340 [XKS03085.1]
  ACI5K2_05105 [XKS03744.1]
  ACI5K2_05055 [XKS03735.1]
  ACI5K2_01410 [XKS03099.1]
  ACI5K2_03260 [XKS03431.1]
  ACI5K2_03045 [XKS03395.1]
  ACI5K2_09840 [XKS02062.1]
GT4
  ACI5K2_10950 [XKS02265.1]
  ACI5K2_03985 [XKS03542.1]
  ACI5K2_07620 (fragment) [XKS01662.1]
  ACI5K2_07635 [XKS01665.1]
  ACI5K2_05520 [XKS03823.1]
  ACI5K2_09845 [XKS02063.1]
  ACI5K2_09830 [XKS02060.1]
  ACI5K2_13715 [XKS02771.1]
  ACI5K2_07630 (fragment) [XKS01664.1]
  ACI5K2_01650 [XKS03141.1]
  ACI5K2_03980 [XKS03541.1]
  ACI5K2_01645 [XKS03140.1]
  ACI5K2_10945 [XKS02264.1]
GT5
  ACI5K2_09735 (GlgA) [XKS02046.1]
GT8
  ACI5K2_04790 [XKS03686.1]
  ACI5K2_04795 [XKS03687.1]
GT28
  ACI5K2_06160 (MurG) [XKS03941.1]
GT35
  ACI5K2_09730 [XKS02045.1]
GT51
  ACI5K2_07120 [XKS04124.1]
  ACI5K2_08590 [XKS01846.1]
  ACI5K2_03740 [XKS03523.1]
GT111
  ACI5K2_09850 [XKS02064.1]
GT113
  ACI5K2_09835 [XKS02061.1]
GT119
  ACI5K2_06360 [XKS03978.1]
  ACI5K2_05720 [XKS03859.1]
GT125
  ACI5K2_09865 [XKS02067.1]
CE4
  ACI5K2_09570 [XKS02018.1]
CE9
  ACI5K2_01580 (NagA) [XKS03129.1]
  ACI5K2_08950 (NagA) [XKS01912.1]
CBM34+GH13
  ACI5K2_04520 [XKS04163.1]
CBM48+GH13
  ACI5K2_09750 (GlgB) [XKS02049.1]
CBM50
  ACI5K2_06640 [XKS04033.1]
  ACI5K2_09400 [XKS01991.1]